A KEGG organism pathway
Organism: Callithrix jacchus (white-tufted-ear marmoset) (Eukaryotes > Animals > Mammals > Primates)
The steps and any description are KEGG's general ones. This genome's genes are matched to them by orthology.

Interactions and regulation (reference wiring, genes placed by orthology)
- Key: -> activation, -| inhibition, => induced expression, =| repressed expression, --- binding, -+- dissociation, ..> indirect effect, -/- lost interaction, ... state change.
- CLTA group (CLTA, CLTB, CLTC, CLTCL1) --- AP2A2 group (AP2A2, AP2A1, AP2B1, AP2M1, AP2S1, 100400602 [AP2B1])
- RAB3A --- RIMS1
- STXBP1 --- STX1A group (STX1A, STX1B, STX3, STX2)
- STX1A group --- SNAP25
- VAMP2 --- STX1A group
- Calcium cation --- SYT1
- STX1A group --- VAMP2

Genes
- DNM1 (100388870): dynamin-1 isoform X1 [K01528; EC 3.6.5.5]
- DNM3 (100406310): dynamin-3 isoform X3 [K01528; EC 3.6.5.5]
- ATP6V1H (100408708): V-type proton ATPase subunit H isoform X1 [K02144]
- ATP6V1A (100411357): V-type proton ATPase catalytic subunit A [K02145; EC 7.1.2.2]
- ATP6V0D1 (100385552): V-type proton ATPase subunit d 1 [K02146]
- ATP6V0D2 (100400110): V-type proton ATPase subunit d 2 [K02146]
- ATP6V1B1 (100400819): V-type proton ATPase subunit B, kidney isoform isoform X1 [K02147]
- ATP6V1B2 (100405540): V-type proton ATPase subunit B, brain isoform [K02147]
- ATP6V1C1 (100395645): V-type proton ATPase subunit C 1 isoform X1 [K02148]
- ATP6V1C2 (100402895): V-type proton ATPase subunit C 2 isoform X10 [K02148]
- ATP6V1D (100399709): V-type proton ATPase subunit D isoform X4 [K02149]
- ATP6V1E2 (100396342): V-type proton ATPase subunit E 2 [K02150]
- ATP6V1E1 (100402779): V-type proton ATPase subunit E 1 [K02150]
- ATP6V1F (100397160): V-type proton ATPase subunit F [K02151]
- ATP6V1G2 (100396510): V-type proton ATPase subunit G 2 isoform X2 [K02152]
- ATP6V1G3 (100415557): V-type proton ATPase subunit G 3 isoform X1 [K02152]
- 103795015: V-type H+-transporting ATPase subunit G [K02152]
- ATP6V0E1 (100393000): V-type proton ATPase subunit e 1 [K02153]
- 100407218: V-type H+-transporting ATPase subunit e [K02153]
- TCIRG1 (100405532): V-type proton ATPase 116 kDa subunit a 3 isoform X1 [K02154]
- ATP6V0A4 (100406490): V-type proton ATPase 116 kDa subunit a 4 isoform X1 [K02154]
- ATP6V0A1 (100412131): V-type proton ATPase 116 kDa subunit a 1 isoform X5 [K02154]
- ATP6V0A2 (100896337): V-type proton ATPase 116 kDa subunit a 2 isoform X1 [K02154]
- ATP6V0C (100397181): V-type proton ATPase 16 kDa proteolipid subunit c [K02155]
- ATP6V0B (100414397): V-type proton ATPase 21 kDa proteolipid subunit c'' isoform X3 [K03661]
- CACNA1A (100390599): voltage-dependent P/Q-type calcium channel subunit alpha-1A isoform X1 [K04344]
- STX1A (100399018): syntaxin-1A isoform X1 [K04560]
- CLTA (100414577): clathrin light chain A isoform X2 [K04644]
- CLTB (100388767): clathrin light chain B isoform X2 [K04645]
- CLTC (100406582): clathrin heavy chain 1 isoform X4 [K04646]
- CLTCL1 (100407381): clathrin heavy chain 2 isoform X6 [K04646]
- CACNA1B (100390442): voltage-dependent N-type calcium channel subunit alpha-1B isoform X1 [K04849]
- SLC6A1 (100405198): solute carrier family 6 (neurotransmitter transporter, GABA) member 1 [K05034]
- SLC6A2 (100388661): solute carrier family 6 (neurotransmitter transporter, noradrenalin) member 2 [K05035]
- SLC6A3 (100393968): sodium-dependent dopamine transporter [K05036]
- SLC6A4 (100396167): solute carrier family 6 (neurotransmitter transporter, serotonin) member 4 [K05037]
- SLC6A9 (100387499): solute carrier family 6 (neurotransmitter transporter, glycine) member 5/9 [K05038]
- SLC6A5 (100412286): solute carrier family 6 (neurotransmitter transporter, glycine) member 5/9 [K05038]
- SLC6A7 (100390570): solute carrier family 6 (neurotransmitter transporter, L-proline) member 7 [K05040]
- SLC6A11 (100411005): solute carrier family 6 (neurotransmitter transporter, GABA) member 11 [K05044]
- SLC6A12 (100396430): solute carrier family 6 (neurotransmitter transporter, betaine/GABA) member 12 [K05045]
- SLC6A13 (100395703): solute carrier family 6 (neurotransmitter transporter, GABA) member 13 [K05046]
- SLC1A1 (100410508): solute carrier family 1 (neuronal/epithelial high affinity glutamate transporter), member 1 [K05612]
- SLC1A2 (100391501): solute carrier family 1 (glial high affinity glutamate transporter), member 2 [K05613]
- SLC1A3 (100408230): solute carrier family 1 (glial high affinity glutamate transporter), member 3 [K05614]
- SLC1A6 (100404384): solute carrier family 1 (high affinity glutamate/aspartate transporter), member 6 [K05617]
- SLC1A7 (100388575): solute carrier family 1 (glutamate transporter), member 7 [K05618]
- NSF (100399301): vesicle-fusing ATPase isoform X1 [K06027; EC 3.6.4.6]
- RAB3A (100407777): RAB3A, member RAS oncogene family [K07882]
- SLC18A2 (100395730): synaptic vesicular amine transporter [K08155]
- SLC18A1 (100405909): chromaffin granule amine transporter isoform X1 [K08155]
- STX1B (100385494): syntaxin-1B [K08486]
- STX3 (100399841): syntaxin-3 isoform X5 [K08486]
- STX2 (100400426): syntaxin-2 isoform X1 [K08486]
- AP2A2 (100407362): AP-2 complex subunit alpha-2 isoform X1 [K11824]
- AP2A1 (100414497): AP-2 complex subunit alpha-1 isoform X1 [K11824]
- AP2B1 (100398465): AP-2 complex subunit beta isoform X3 [K11825]
- 100400602: AP-1 complex subunit beta-1-like [K11825]
- AP2M1 (100385882): AP-2 complex subunit mu [K11826]
- AP2S1 (100408626): AP-2 complex subunit sigma isoform X1 [K11827]
- SLC17A8 (100406370): MFS transporter, ACS family, solute carrier family 17 (sodium-dependent inorganic phosphate cotransporter), member 6/7/8 [K12302]
- SLC17A7 (100410190): MFS transporter, ACS family, solute carrier family 17 (sodium-dependent inorganic phosphate cotransporter), member 6/7/8 [K12302]
- SLC17A6 (100412993): MFS transporter, ACS family, solute carrier family 17 (sodium-dependent inorganic phosphate cotransporter), member 6/7/8 [K12302]
- VAMP2 (100410194): vesicle associated membrane protein 2 [K13504]
- SLC18A3 (100385857): vesicular acetylcholine transporter [K14636]
- SLC32A1 (100391438): solute carrier family 32 (vesicular inhibitory amino acid transporter) [K15015]
- SYT1 (100391482): synaptotagmin-1 isoform X1 [K15290]
- RIMS1 (100386158): regulating synaptic membrane exocytosis protein 1 isoform X1 [K15291]
- STXBP1 (100397821): syntaxin-binding protein 1 isoform X2 [K15292]
- UNC13C (100397539): protein unc-13 homolog C [K15293]
- UNC13B (100405414): protein unc-13 homolog B isoform X15 [K15293]
- UNC13A (100411765): protein unc-13 homolog A isoform X1 [K15293]
- CPLX1 (100389024): complexin-1 [K15294]
- CPLX2 (100399262): complexin-2 [K15294]
- CPLX3 (100399832): complexin-3 [K15295]
- CPLX4 (103787689): complexin-4 isoform X2 [K15295]
- NAPA (100411873): alpha-soluble NSF attachment protein isoform X1 [K15296]
- SNAP25 (100413178): synaptosome associated protein 25 [K18211]
- DNM2 (100412229): dynamin-2 isoform X4 [K23484; EC 3.6.5.5]

Name of this pathway: Synaptic vesicle cycle - Callithrix jacchus (white-tufted-ear marmoset)
KEGG pathway cjc04721
Class: Organismal Systems > Nervous system
